# Phytohormone action > abscisic acid > biosynthesis > abscisic aldehyde oxidase

Organism: Durio zibethinus
Source: MapMan bin assignment (PLAZA 5.0)

Genes assigned to this bin (5):
- Duzib150G0808
- Duzib168G0053
- Duzib168G1502
- Duzib168G2056
- Duzib168G2378

Identifier: 11.1.1.7
Parent bin: Phytohormone action > abscisic acid > biosynthesis
